L-arginine biosynthesis in Mannheimia bovis

Class: Amino-acid biosynthesis. Proteins placed by automatic annotation (unreviewed entries).

Sub-pathway: L-arginine from L-ornithine and carbamoyl phosphate
Step 2 of 3: argininosuccinate synthase (EC 6.3.4.5). Genes: argG (ICJ55_06345, A0A7H1C082)
  L-citrulline + L-aspartate + ATP = 2-(N(omega)-L-arginino)succinate + AMP + diphosphate + H(+) [RHEA:10932]
Step 3 of 3: argininosuccinate lyase (EC 4.3.2.1). Genes: argH (ICJ55_00045, A0A7H1C2I9)
  2-(N(omega)-L-arginino)succinate = fumarate + L-arginine [RHEA:24020]

Sub-pathway: N(2)-acetyl-L-ornithine from L-glutamate
Step 1 of 4: amino-acid N-acetyltransferase (EC 2.3.1.1). Genes: argA (ICJ55_07950, A0A7H1C124)
  L-glutamate + acetyl-CoA = N-acetyl-L-glutamate + CoA + H(+) [RHEA:24292]
Step 2 of 4: acetylglutamate kinase (EC 2.7.2.8). Genes: argB (ICJ55_05420, A0A7H1C5A8)
  N-acetyl-L-glutamate + ATP = N-acetyl-L-glutamyl 5-phosphate + ADP [RHEA:14629]
Step 3 of 4: N-acetyl-gamma-glutamyl-phosphate reductase (EC 1.2.1.38). Genes: argC (ICJ55_05415, A0A7H1C5A7)
  N-acetyl-L-glutamate 5-semialdehyde + phosphate + NADP(+) = N-acetyl-L-glutamyl 5-phosphate + NADPH + H(+) [RHEA:21588]
Step 4 of 4: acetylornithine transaminase (EC 2.6.1.11). Genes: argD (ICJ55_05425, A0A7H1C5A9)
  N(2)-acetyl-L-ornithine + 2-oxoglutarate = N-acetyl-L-glutamate 5-semialdehyde + L-glutamate [RHEA:18049]

Not placed at a step:
Other members. Genes: argR (ICJ55_10580, A0A7H1C5J5)
